A KEGG organism pathway
Organism: Saprolegnia parasitica (Eukaryotes > Protists > Stramenopiles > Oomycetes)
Projected from a reference pathway through KEGG orthologs, so not all of it need apply to this organism.

## Reaction sequence 1 (genes listed for only part of it)
1. L-Aspartate => 4-Phospho-L-aspartate. ATP + L-Aspartate <=> ADP + 4-Phospho-L-aspartate (R00480, EC 2.7.2.4). Catalysed by bifunctional aspartokinase / homoserine dehydrogenase 1: SPRG_08871.
2. 4-Phospho-L-aspartate => L-Aspartate 4-semialdehyde. L-Aspartate 4-semialdehyde + Orthophosphate + NADP+ <=> 4-Phospho-L-aspartate + NADPH + H+ (R02291, EC 1.2.1.11). Catalysed by aspartate-semialdehyde dehydrogenase: SPRG_08341.
3. L-Aspartate 4-semialdehyde <=> L-Homoserine. L-Homoserine + NAD+ <=> L-Aspartate 4-semialdehyde + NADH + H+ (R01773, EC 1.1.1.3). Catalysed by homoserine dehydrogenase: SPRG_18671; bifunctional aspartokinase / homoserine dehydrogenase 1: SPRG_08871. Alternatively: L-Homoserine + NADP+ <=> L-Aspartate 4-semialdehyde + NADPH + H+ (R01775, EC 1.1.1.3). Catalysed by homoserine dehydrogenase: SPRG_18671; bifunctional aspartokinase / homoserine dehydrogenase 1: SPRG_08871.
4. L-Homoserine <=> O-Succinyl-L-homoserine. Succinyl-CoA + L-Homoserine <=> CoA + O-Succinyl-L-homoserine (R01777, EC 2.3.1.46). Catalysed by homoserine O-acetyltransferase/O-succinyltransferase: SPRG_06652, SPRG_18377.
5. O-Succinyl-L-homoserine => L-Cystathionine. O-Succinyl-L-homoserine + L-Cysteine <=> L-Cystathionine + Succinate (R03260, EC 2.5.1.48). Catalysed by cystathionine gamma-synthase: SPRG_01022.
6. From the product of step 3: L-Homoserine => O-Phospho-L-homoserine. ATP + L-Homoserine <=> ADP + O-Phospho-L-homoserine (R01771, EC 2.7.1.39). Catalysed by homoserine kinase: SPRG_00539.
7. O-Phospho-L-homoserine => L-Cystathionine. Reaction R13363. No gene is listed for this step.
8. L-Cystathionine => L-Homocysteine. L-Cystathionine + H2O <=> L-Homocysteine + Ammonia + Pyruvate (R01286, EC 4.4.1.13). Catalysed by kynurenine---oxoglutarate transaminase / cysteine-S-conjugate beta-lyase / glutamine---phenylpyruvate transaminase: SPRG_06585; cysteine-S-conjugate beta-lyase: SPRG_06475.
9. L-Homocysteine => L-Methionine. 5-Methyltetrahydrofolate + L-Homocysteine <=> Tetrahydrofolate + L-Methionine (R00946, EC 2.1.1.13). Catalysed by 5-methyltetrahydrofolate--homocysteine methyltransferase: SPRG_02541. Alternatively: 5-Methyltetrahydropteroyltri-L-glutamate + L-Homocysteine <=> Tetrahydropteroyltri-L-glutamate + L-Methionine (R04405, EC 2.1.1.14). Catalysed by 5-methyltetrahydropteroyltriglutamate--homocysteine methyltransferase: SPRG_07349.

## Reaction sequence 2 (genes listed for only part of it)
1. L-Methionine => S-Adenosyl-L-methionine. Orthophosphate + Diphosphate + S-Adenosyl-L-methionine <=> ATP + L-Methionine + H2O (R00177, EC 2.5.1.6). Catalysed by S-adenosylmethionine synthetase: SPRG_03249.
2. S-Adenosyl-L-methionine => S-Adenosyl-L-homocysteine. Reaction R04858. No gene is listed for this step.
3. S-Adenosyl-L-homocysteine => L-Homocysteine. S-Adenosyl-L-homocysteine + H2O <=> Adenosine + L-Homocysteine (R00192, EC 3.13.2.1). Catalysed by adenosylhomocysteinase: SPRG_09635.
4. L-Serine + L-Homocysteine => L-Cystathionine. L-Serine + L-Homocysteine <=> L-Cystathionine + H2O (R01290, EC 4.2.1.22). Catalysed by cystathionine beta-synthase: SPRG_06409, SPRG_10298.

## Further reactions
- S-Adenosyl-L-methionine => S-Adenosylmethioninamine. S-Adenosyl-L-methionine + H+ <=> S-Adenosylmethioninamine + CO2 (R00178, EC 4.1.1.50). Catalysed by S-adenosylmethionine decarboxylase: SPRG_09135.
- S-Adenosylmethioninamine => 5'-Methylthioadenosine. S-Adenosylmethioninamine + Putrescine <=> 5'-Methylthioadenosine + Spermidine (R01920, EC 2.5.1.16). Catalysed by spermidine synthase: SPRG_08420.
- 4-Methylthio-2-oxobutanoic acid => L-Methionine. 4-Methylthio-2-oxobutanoic acid + L-Glutamate <=> L-Methionine + 2-Oxoglutarate (R07396, EC 2.6.1.5). Catalysed by tyrosine aminotransferase: SPRG_06771.
- S-Adenosyl-L-methionine => 1-Aminocyclopropane-1-carboxylate. S-Adenosyl-L-methionine <=> 1-Aminocyclopropane-1-carboxylate + 5'-Methylthioadenosine (R00179, EC 4.4.1.14). Catalysed by 1-aminocyclopropane-1-carboxylate synthase: SPRG_03997.
- O-Acetyl-L-serine + Hydrogen sulfide => L-Cysteine. O-Acetyl-L-serine + Hydrogen sulfide <=> L-Cysteine + Acetate (R00897, EC 2.5.1.47). Catalysed by cysteine synthase: SPRG_02838, SPRG_09898, SPRG_11534, SPRG_13532, SPRG_18711; O-acetylhomoserine/O-acetylserine sulfhydrylase: SPRG_01810.
- 5'-Methylthioadenosine => 5'-S-Methyl-5'-thioinosine. 5'-Methylthioadenosine + H2O <=> 5'-S-Methyl-5'-thioinosine + Ammonia (R09660, EC 3.5.4.31). Catalysed by 5-methylthioadenosine/S-adenosylhomocysteine deaminase: SPRG_02072.
- S-Inosyl-L-homocysteine => S-Adenosyl-L-homocysteine. S-Adenosyl-L-homocysteine + H2O <=> S-Inosyl-L-homocysteine + Ammonia (R00193, EC 3.5.4.28). Catalysed by 5-methylthioadenosine/S-adenosylhomocysteine deaminase: SPRG_02072.
- L-Homoserine => O-Acetyl-L-homoserine. Acetyl-CoA + L-Homoserine <=> CoA + O-Acetyl-L-homoserine (R01776, EC 2.3.1.31). Catalysed by homoserine O-acetyltransferase/O-succinyltransferase: SPRG_06652, SPRG_18377.
- O-Acetyl-L-homoserine => L-Homocysteine. O-Acetyl-L-homoserine + Thiosulfate + Thioredoxin + H+ <=> L-Homocysteine + Sulfite + Thioredoxin disulfide + Acetate (R02026). Catalysed by cystathionine gamma-synthase: SPRG_01022.
- O-Acetyl-L-homoserine => L-Cystathionine. O-Acetyl-L-homoserine + L-Cysteine <=> L-Cystathionine + Acetate (R03217, EC 2.5.1.48). Catalysed by cystathionine gamma-synthase: SPRG_01022.
- O-Succinyl-L-homoserine => 2-Oxobutanoate. O-Succinyl-L-homoserine + H2O <=> 2-Oxobutanoate + Succinate + Ammonia (R00999, EC 2.5.1.48). Catalysed by cystathionine gamma-synthase: SPRG_01022.
- 2-Oxobutanoate <=> (S)-2-Aminobutanoate. (S)-2-Aminobutanoate + 2-Oxoglutarate <=> 2-Oxobutanoate + L-Glutamate (R10991, EC 2.6.1.42). Catalysed by branched-chain amino acid aminotransferase: SPRG_01903.
- (S)-2-Aminobutanoate => gamma-L-Glutamyl-L-2-aminobutyrate. ATP + L-Glutamate + (S)-2-Aminobutanoate <=> ADP + Orthophosphate + gamma-L-Glutamyl-L-2-aminobutyrate (R10993, EC 6.3.2.2). Catalysed by glutamate---cysteine ligase catalytic subunit: SPRG_03567.
- gamma-L-Glutamyl-L-2-aminobutyrate => Ophthalmate. ATP + gamma-L-Glutamyl-L-2-aminobutyrate + Glycine <=> ADP + Orthophosphate + Ophthalmate (R10994, EC 6.3.2.3). Catalysed by glutathione synthase: SPRG_09447.
- O-Succinyl-L-homoserine => L-Homocysteine. O-Succinyl-L-homoserine + Hydrogen sulfide <=> L-Homocysteine + Succinate (R01288, EC 2.5.1.48). Catalysed by cystathionine gamma-synthase: SPRG_01022.
- L-Cysteine <=> Pyruvate. L-Cysteine + H2O <=> Hydrogen sulfide + Pyruvate + Ammonia (R00782, EC 4.4.1.13). Catalysed by kynurenine---oxoglutarate transaminase / cysteine-S-conjugate beta-lyase / glutamine---phenylpyruvate transaminase: SPRG_06585; cysteine-S-conjugate beta-lyase: SPRG_06475.
- L-Cysteine => 3-Sulfino-L-alanine. L-Cysteine + Oxygen <=> 3-Sulfino-L-alanine (R00893, EC 1.13.11.20). Catalysed by cysteine dioxygenase: SPRG_15156, SPRG_15158.
- 3-Sulfino-L-alanine => 3-Sulfinylpyruvate. 3-Sulfino-L-alanine + 2-Oxoglutarate <=> 3-Sulfinylpyruvate + L-Glutamate (R02619, EC 2.6.1.1). Catalysed by aspartate aminotransferase, mitochondrial: SPRG_00710.
- L-Cysteine <=> Mercaptopyruvate. L-Cysteine + 2-Oxoglutarate <=> Mercaptopyruvate + Glutamate (R00896, EC 2.6.1.1). Catalysed by aspartate aminotransferase, mitochondrial: SPRG_00710.
- L-Cysteate <=> 3-Sulfopyruvate. L-Cysteate + 2-Oxoglutarate <=> 3-Sulfopyruvate + L-Glutamate (R02433, EC 2.6.1.1). Catalysed by aspartate aminotransferase, mitochondrial: SPRG_00710.
- D-Cysteine => Pyruvate. D-Cysteine + H2O <=> Hydrogen sulfide + Ammonia + Pyruvate (R01874, EC 4.4.1.15). Catalysed by D-cysteine desulfhydrase: SPRG_07198.
- L-Cystine => Thiocysteine. L-Cystine + H2O <=> Pyruvate + Ammonia + Thiocysteine (R02408, EC 4.4.1.13). Catalysed by kynurenine---oxoglutarate transaminase / cysteine-S-conjugate beta-lyase / glutamine---phenylpyruvate transaminase: SPRG_06585; cysteine-S-conjugate beta-lyase: SPRG_06475.
- L-Serine => Dehydroalanine. L-Serine <=> Dehydroalanine + H2O (R00590, EC 4.3.1.17). Catalysed by L-serine/L-threonine ammonia-lyase: SPRG_04071.
- O-Phospho-L-serine => L-Cysteine. O-Phospho-L-serine + Hydrogen sulfide <=> L-Cysteine + Orthophosphate (R07274, EC 2.5.1.47). Catalysed by cysteine synthase: SPRG_02838, SPRG_09898, SPRG_11534, SPRG_13532, SPRG_18711.
- (2R)-3-Sulfolactate <=> 3-Sulfopyruvate. (2R)-3-Sulfolactate + NAD+ <=> 3-Sulfopyruvate + NADH + H+ (R07136, EC 1.1.1.37). Catalysed by malate dehydrogenase: SPRG_09101; malate dehydrogenase: SPRG_12496.

## Compounds on the reference map, across all species
S-Adenosyl-L-methionine; S-Adenosyl-L-homocysteine; Pyruvate; L-Alanine; L-Aspartate; Glutathione; Sulfate; L-Serine; L-Methionine; Sulfite; L-Cysteine; 2-Oxobutanoate; L-Homocysteine; 5'-Methylthioadenosine; 3-Phospho-D-glycerate; L-Homoserine; Hydrogen sulfide; Methanethiol; L-Aspartate 4-semialdehyde; L-Cystine; L-Cysteate; 3-Sulfino-L-alanine; D-Cysteine; Mercaptopyruvate; O-Acetyl-L-serine; O-Phospho-L-serine; O-Acetyl-L-homoserine; O-Phospho-L-homoserine; O-Succinyl-L-homoserine; S-Adenosylmethioninamine; 4-Methylthio-2-oxobutanoic acid; 1-Aminocyclopropane-1-carboxylate; L-Homocystine; Thiocysteine; Dehydroalanine; L-Cystathionine; (S)-2-Aminobutanoate; L-Methionine S-oxide; 4-Phospho-L-aspartate; 5-Methylthio-D-ribose; N-Formylmethionine; 3-Phosphonooxypyruvate; S-Inosyl-L-homocysteine; S-Ribosyl-L-homocysteine; S-Methyl-5-thio-D-ribose 1-phosphate; S-Methyl-5-thio-D-ribulose 1-phosphate; Nicotianamine; Aminoacyl-L-methionine; S-Glutathionyl-L-cysteine; 3-Sulfinylpyruvate; 3-Sulfopyruvate; 3-Mercaptolactate; S-Sulfo-L-cysteine; Ethylene; 3-(Methylthio)propanoate; Sulfur dioxide; 1-Deoxy-D-xylulose 5-phosphate; HSO3-; (S)-3-Sulfolactate; (2R)-3-Sulfolactate; 1,2-Dihydroxy-5-(methylthio)pent-1-en-3-one; 2,3-Diketo-5-methylthiopentyl-1-phosphate; 2-Hydroxy-3-keto-5-methylthiopentenyl-1-phosphate; N-Acyl-L-homoserine lactone; 5'-S-Methyl-5'-thioinosine; gamma-L-Glutamyl-L-2-aminobutyrate; Ophthalmate; S-Methyl-1-thio-D-xylulose 5-phosphate

Name of this pathway: Cysteine and methionine metabolism - Saprolegnia parasitica
KEGG pathway spar00270
Class: Metabolism > Amino acid metabolism

Cysteine and methionine are sulfur-containing amino acids. Cysteine is synthesized from serine through different pathways in different organism groups. In bacteria and plants, cysteine is converted from serine (via acetylserine) by transfer of hydrogen sulfide. In animals, methionine-derived homocysteine is used as sulfur source and its condensation product with serine (cystathionine) is converted to cysteine. Cysteine is metabolized to pyruvate in multiple routes. Methionine is an essential amino acid, which animals cannot synthesize. In bacteria and plants, methionine is synthesized from aspartate. S-Adenosylmethionine (SAM), synthesized from methionine and ATP, is a methyl group donor in many important transfer reactions including DNA methylation for regulation of gene expression. SAM may also be used to regenerate methionine in the methionine salvage pathway.

## Modules complete in this genome
- Methionine biosynthesis, aspartate => homoserine => methionine (M00017)

## Related pathways
- Glycolysis / Gluconeogenesis; Alanine, aspartate and glutamate metabolism; Glycine, serine and threonine metabolism; Valine, leucine and isoleucine biosynthesis; Taurine and hypotaurine metabolism; Glutathione metabolism; Pyruvate metabolism; Propanoate metabolism; Pantothenate and CoA biosynthesis; Terpenoid backbone biosynthesis; Sulfur metabolism
